Cysteine biosynthesis in Candidatus Sumerlaea chitinivorans

Genome GCA_003290465.1 (Other_Bacteria); 6 of 8 orthologous groups present.

- MET3, Sulfate adenylyltransferase small subunit (COG2046; EC 2.7.7.4): BRCON_2865 (AXA37607.1, 399 aa)
- CysC, Adenylylsulfate kinase (COG0529; EC 2.7.1.25): BRCON_1694 (AXA36471.1, 194 aa)
- CysH, Phosphoadenylyl sulfate (PAPS) reductase (COG0175; EC 1.8.4.8): BRCON_1157 (AXA35934.1, 253 aa)
- CysI, Sulfite reductase beta subunit (hemoprotein) (COG0155; EC 1.8.1.2): BRCON_0685 (AXA35462.1, 539 aa)
- CysE, Serine acetyltransferase (COG1045; EC 2.3.1.30): BRCON_1483 (AXA36260.1, 264 aa)
- CysK, Cysteine synthase (COG0031; EC 2.5.1.47): BRCON_0420 (AXA35197.1, 324 aa), BRCON_2706 (AXA37448.1, 486 aa)
Not found in this genome: CysN (COG2895), CysJ (COG0369)
